Organism: Spirodela polyrhiza
Source: MapMan bin assignment (PLAZA 5.0)

Genes assigned to this bin (3):
- Spipo0G0168800
- Spipo8G0060700
- Spipo18G0032000

MapMan bin: Protein biosynthesis > ribosome biogenesis > small ribosomal subunit (SSU) > SSU proteome > associated component RACK1
Identifier: 17.1.3.1.33
Parent bin: Protein biosynthesis > ribosome biogenesis > small ribosomal subunit (SSU) > SSU proteome
